# C5-Branched dibasic acid metabolism - Acetohalobium arabaticum
KEGG pathway aar00660
Organism: Acetohalobium arabaticum (Prokaryotes > Bacteria > Clostridia > Acetohalobium)
Projected from a reference pathway through KEGG orthologs, so not all of it need apply to this organism.
Class: Metabolism > Carbohydrate metabolism

## Isoleucine biosynthesis, pyruvate => 2-oxobutanoate (module M00535, partly present)
(1) Pyruvate => (R)-2-Methylmalate. Reaction R07399. No gene is listed for this step.
(2) (R)-2-Methylmalate <=> 2-Methylmaleate. (R)-2-Methylmalate <=> 2-Methylmaleate + H2O (R03896, EC 4.2.1.35). Catalysed by 3-isopropylmalate/(R)-2-methylmalate dehydratase large subunit: Acear_0209; 3-isopropylmalate/(R)-2-methylmalate dehydratase small subunit: Acear_0210.
(3) 2-Methylmaleate <=> D-erythro-3-Methylmalate. 2-Methylmaleate + H2O <=> D-erythro-3-Methylmalate (R03898, EC 4.2.1.35). Catalysed by 3-isopropylmalate/(R)-2-methylmalate dehydratase large subunit: Acear_0209; 3-isopropylmalate/(R)-2-methylmalate dehydratase small subunit: Acear_0210.
(4) D-erythro-3-Methylmalate <=> 2-Oxobutanoate. 2-Oxobutanoate + CO2 + NADH + H+ <=> D-erythro-3-Methylmalate + NAD+ (R00994, EC 1.1.1.85). Catalysed by 3-isopropylmalate dehydrogenase: Acear_0211.

## Further reactions
  Pyruvate => (S)-2-Acetolactate. (S)-2-Acetolactate + CO2 <=> 2 Pyruvate (R00226, EC 2.2.1.6). Catalysed by acetolactate synthase I/II/III large subunit: Acear_0205, Acear_0636; acetolactate synthase I/III small subunit: Acear_0206, Acear_0637.
  L-threo-3-Methylaspartate <=> L-Glutamate (R00262, EC 5.4.99.1). Catalysed by methylaspartate mutase sigma subunit: Acear_0477; methylaspartate mutase epsilon subunit: Acear_0479.
  L-threo-3-Methylaspartate => Mesaconate. L-threo-3-Methylaspartate <=> Mesaconate + Ammonia (R03696, EC 4.3.1.2). Catalysed by methylaspartate ammonia-lyase: Acear_0480.
